L-serine biosynthesis in Achromobacter insolitus

Class: Amino-acid biosynthesis. Proteins placed by automatic annotation (unreviewed entries).

Sub-pathway: L-serine from 3-phospho-D-glycerate
Step 2 of 3: phosphoserine transaminase (EC 2.6.1.52). Genes: serC_1 (LMG6000_04108, A0A6S7FDD8), serC_2 (LMG6000_05497, A0A6S7FHM9)
  O-phospho-L-serine + 2-oxoglutarate = 3-phosphooxypyruvate + L-glutamate [RHEA:14329]
  4-(phosphooxy)-L-threonine + 2-oxoglutarate = (R)-3-hydroxy-2-oxo-4-phosphooxybutanoate + L-glutamate [RHEA:16573]
Step 3 of 3: phosphoserine phosphatase (EC 3.1.3.3). Genes: LMG6000_03934 (A0A6S7F4G6), serB (LMG6000_00764, A0A6S7F5P3)
  O-phospho-L-serine + H2O = L-serine + phosphate [RHEA:21208]
  O-phospho-D-serine + H2O = D-serine + phosphate [RHEA:24873]
